A KEGG organism pathway
Organism: Rhinopithecus bieti (black snub-nosed monkey) (Eukaryotes > Animals > Mammals > Primates)
The steps and any description are KEGG's general ones. This genome's genes are matched to them by orthology.

Reaction sequence 1 (genes listed for only part of it):
1) L-Methionine => S-Adenosyl-L-methionine. Orthophosphate + Diphosphate + S-Adenosyl-L-methionine <=> ATP + L-Methionine + H2O (R00177, EC 2.5.1.6). Catalysed by S-adenosylmethionine synthetase: MAT1A (108518099), MAT2A (108518114), MAT2B (108540046).
2) S-Adenosyl-L-methionine => S-Adenosylmethioninamine. S-Adenosyl-L-methionine + H+ <=> S-Adenosylmethioninamine + CO2 (R00178, EC 4.1.1.50). Catalysed by S-adenosylmethionine decarboxylase: AMD1 (108540548), 108541941.
3) S-Adenosylmethioninamine => 5'-Methylthioadenosine. S-Adenosylmethioninamine + Putrescine <=> 5'-Methylthioadenosine + Spermidine (R01920, EC 2.5.1.16). Catalysed by spermidine synthase: SRM (108539374), 108545157.
4) 5'-Methylthioadenosine => 5-Methylthio-D-ribose. Reaction R01401. No gene is listed for this step.
5) 5-Methylthio-D-ribose => S-Methyl-5-thio-D-ribose 1-phosphate. Reaction R04143. No gene is listed for this step.
* Alternative to steps 4-5: 5'-Methylthioadenosine => S-Methyl-5-thio-D-ribose 1-phosphate. 5'-Methylthioadenosine + Orthophosphate <=> Adenine + S-Methyl-5-thio-D-ribose 1-phosphate (R01402, EC 2.4.2.28). Catalysed by 5'-methylthioadenosine phosphorylase: MTAP (108537071); purine-nucleoside/S-methyl-5'-thioadenosine phosphorylase / adenosine deaminase: LACC1 (108528975).
6) S-Methyl-5-thio-D-ribose 1-phosphate <=> S-Methyl-5-thio-D-ribulose 1-phosphate (R04420, EC 5.3.1.23). Catalysed by methylthioribose-1-phosphate isomerase: MRI1 (108514793).
7) S-Methyl-5-thio-D-ribulose 1-phosphate => 2,3-Diketo-5-methylthiopentyl-1-phosphate. S-Methyl-5-thio-D-ribulose 1-phosphate <=> 2,3-Diketo-5-methylthiopentyl-1-phosphate + H2O (R07392, EC 4.2.1.109). Catalysed by methylthioribulose-1-phosphate dehydratase: APIP (108513828).
8) 2,3-Diketo-5-methylthiopentyl-1-phosphate => 2-Hydroxy-3-keto-5-methylthiopentenyl-1-phosphate. Reaction R07393. No gene is listed for this step.
9) 2-Hydroxy-3-keto-5-methylthiopentenyl-1-phosphate => 1,2-Dihydroxy-5-(methylthio)pent-1-en-3-one. Reaction R07394. No gene is listed for this step.
* Alternative to steps 8-9: 2,3-Diketo-5-methylthiopentyl-1-phosphate => 1,2-Dihydroxy-5-(methylthio)pent-1-en-3-one. 2,3-Diketo-5-methylthiopentyl-1-phosphate + H2O <=> 1,2-Dihydroxy-5-(methylthio)pent-1-en-3-one + Orthophosphate (R07395, EC 3.1.3.77). Catalysed by enolase-phosphatase E1: ENOPH1 (108516978).
10) 1,2-Dihydroxy-5-(methylthio)pent-1-en-3-one => 4-Methylthio-2-oxobutanoic acid. 1,2-Dihydroxy-5-(methylthio)pent-1-en-3-one + Oxygen <=> 4-Methylthio-2-oxobutanoic acid + Formate (R07364, EC 1.13.11.54). Catalysed by 1,2-dihydroxy-3-keto-5-methylthiopentene dioxygenase: ADI1 (108520801).
11) 4-Methylthio-2-oxobutanoic acid => L-Methionine. 4-Methylthio-2-oxobutanoic acid + L-Glutamate <=> L-Methionine + 2-Oxoglutarate (R07396, EC 2.6.1.5). Catalysed by tyrosine aminotransferase: TAT (108527460).

Reaction sequence 2:
1) L-Methionine => S-Adenosyl-L-methionine. Reaction R00177 (MAT1A, MAT2A, MAT2B), as in step 1 of reaction sequence 1.
2) S-Adenosyl-L-methionine => S-Adenosyl-L-homocysteine. S-Adenosyl-L-methionine + DNA cytosine <=> S-Adenosyl-L-homocysteine + 5-Methylcytosine in DNA (R04858, EC 2.1.1.37). Catalysed by DNA (cytosine-5)-methyltransferase 1: DNMT1 (108534568); DNA (cytosine-5)-methyltransferase 3: DNMT3A (108532669).
3) S-Adenosyl-L-homocysteine => L-Homocysteine. S-Adenosyl-L-homocysteine + H2O <=> Adenosine + L-Homocysteine (R00192, EC 3.13.2.1). Catalysed by adenosylhomocysteinase: AHCYL1 (108528054), 108529744, AHCY (108533691), AHCYL2 (108544871).
4) L-Serine + L-Homocysteine => L-Cystathionine. L-Serine + L-Homocysteine <=> L-Cystathionine + H2O (R01290, EC 4.2.1.22). Catalysed by cystathionine beta-synthase: CBS (108529529).

Further reactions:
* L-Cystathionine => L-Homocysteine. L-Cystathionine + H2O <=> L-Homocysteine + Ammonia + Pyruvate (R01286, EC 4.4.1.13). Catalysed by kynurenine---oxoglutarate transaminase / cysteine-S-conjugate beta-lyase / glutamine---phenylpyruvate transaminase: KYAT1 (108512836), KYAT3 (108514569).
* L-Homocysteine => L-Methionine. 5-Methyltetrahydrofolate + L-Homocysteine <=> Tetrahydrofolate + L-Methionine (R00946, EC 2.1.1.13). Catalysed by 5-methyltetrahydrofolate--homocysteine methyltransferase: MTR (108522212).
* L-Cystathionine <=> L-Cysteine. L-Cystathionine + H2O <=> L-Cysteine + Ammonia + 2-Oxobutanoate (R01001, EC 4.4.1.1). Catalysed by cystathionine gamma-lyase: CTH (108534624).
* 4-Methylthio-2-oxobutanoic acid => L-Methionine. L-Methionine + H2O + Oxygen <=> 4-Methylthio-2-oxobutanoic acid + Ammonia + Hydrogen peroxide (R00648, EC 1.4.3.2). Catalysed by L-amino-acid oxidase: 108535617, IL4I1 (108535810).
* S-Adenosyl-L-methionine => S-Adenosyl-L-homocysteine. S-Adenosyl-L-methionine + Glycine <=> S-Adenosyl-L-homocysteine + Sarcosine (R00367, EC 2.1.1.20). Catalysed by glycine N-methyltransferase: GNMT (108533480).
* S-Adenosylmethioninamine => 5'-Methylthioadenosine. S-Adenosylmethioninamine + Spermidine <=> 5'-Methylthioadenosine + Spermine (R02869, EC 2.5.1.22). Catalysed by spermine synthase: 108512250.
* 1,2-Dihydroxy-5-(methylthio)pent-1-en-3-one => 3-(Methylthio)propanoate. 1,2-Dihydroxy-5-(methylthio)pent-1-en-3-one + Oxygen <=> 3-(Methylthio)propanoate + Formate + CO (R07363, EC 1.13.11.53). Catalysed by 1,2-dihydroxy-3-keto-5-methylthiopentene dioxygenase: ADI1.
* L-Homocysteine => L-Methionine. Betaine + L-Homocysteine <=> N,N-Dimethylglycine + L-Methionine (R02821, EC 2.1.1.5). Catalysed by betaine-homocysteine S-methyltransferase: BHMT (108528900).
* L-Homocysteine => L-Methionine. S-Methyl-L-methionine + L-Homocysteine <=> 2 L-Methionine (R11063, EC 2.1.1.10). Catalysed by homocysteine S-methyltransferase: BHMT2 (108528901).
* 2-Oxobutanoate <=> (S)-2-Aminobutanoate. (S)-2-Aminobutanoate + 2-Oxoglutarate <=> 2-Oxobutanoate + L-Glutamate (R10991, EC 2.6.1.42). Catalysed by branched-chain amino acid aminotransferase: BCAT2 (108523639), BCAT1 (108523755).
* (S)-2-Aminobutanoate => gamma-L-Glutamyl-L-2-aminobutyrate. ATP + L-Glutamate + (S)-2-Aminobutanoate <=> ADP + Orthophosphate + gamma-L-Glutamyl-L-2-aminobutyrate (R10993, EC 6.3.2.2). Catalysed by glutamate---cysteine ligase catalytic subunit: GCLC (108530203); glutamate---cysteine ligase regulatory subunit: GCLM (108534430).
* gamma-L-Glutamyl-L-2-aminobutyrate => Ophthalmate. ATP + gamma-L-Glutamyl-L-2-aminobutyrate + Glycine <=> ADP + Orthophosphate + Ophthalmate (R10994, EC 6.3.2.3). Catalysed by glutathione synthase: GSS (108533867).
* 2-Oxobutanoate <=> (S)-2-Aminobutanoate. L-Alanine + 2-Oxobutanoate <=> Pyruvate + (S)-2-Aminobutanoate (R10992, EC 2.6.1.44). Catalysed by alanine-glyoxylate transaminase / (R)-3-amino-2-methylpropionate-pyruvate transaminase: AGXT2 (108543800).
* L-Cysteine <=> Pyruvate. L-Cysteine + H2O <=> Hydrogen sulfide + Pyruvate + Ammonia (R00782, EC 4.4.1.1, 4.4.1.13). Catalysed by kynurenine---oxoglutarate transaminase / cysteine-S-conjugate beta-lyase / glutamine---phenylpyruvate transaminase: KYAT1, KYAT3; cystathionine gamma-lyase: CTH.
* L-Cysteine => 3-Sulfino-L-alanine. L-Cysteine + Oxygen <=> 3-Sulfino-L-alanine (R00893, EC 1.13.11.20). Catalysed by cysteine dioxygenase: CDO1 (108540010).
* 3-Sulfino-L-alanine => 3-Sulfinylpyruvate. 3-Sulfino-L-alanine + 2-Oxoglutarate <=> 3-Sulfinylpyruvate + L-Glutamate (R02619, EC 2.6.1.1). Catalysed by aspartate aminotransferase, cytoplasmic: GOT1L1 (108513570), GOT1 (108534958); aspartate aminotransferase, mitochondrial: GOT2 (108533911).
* L-Cysteine <=> Mercaptopyruvate. L-Cysteine + 2-Oxoglutarate <=> Mercaptopyruvate + L-Glutamate (R00895, EC 2.6.1.3). Catalysed by cysteine transaminase: CISD1 (108540732).
* Mercaptopyruvate => 3-Mercaptolactate. 3-Mercaptolactate + NAD+ <=> Mercaptopyruvate + NADH + H+ (R03104, EC 1.1.1.27). Catalysed by L-lactate dehydrogenase: 108513208, LDHA (108519204), LDHC (108519229), LDHAL6A (108519239), 108522266, 108522894, 108523802, 108532757, 108533895, 108534028, LDHB (108539735), LDHAL6B (108544770).
* Mercaptopyruvate => Pyruvate. Mercaptopyruvate + Thioredoxin <=> Hydrogen sulfide + Pyruvate + Thioredoxin disulfide (R03105, EC 2.8.1.2). Catalysed by thiosulfate/3-mercaptopyruvate sulfurtransferase: MPST (108512701), TST (108512719).
* L-Cysteine <=> Mercaptopyruvate. L-Cysteine + 2-Oxoglutarate <=> Mercaptopyruvate + Glutamate (R00896, EC 2.6.1.1). Catalysed by aspartate aminotransferase, cytoplasmic: GOT1L1, GOT1; aspartate aminotransferase, mitochondrial: GOT2.
* L-Cysteate <=> 3-Sulfopyruvate. L-Cysteate + 2-Oxoglutarate <=> 3-Sulfopyruvate + L-Glutamate (R02433, EC 2.6.1.1). Catalysed by aspartate aminotransferase, cytoplasmic: GOT1L1, GOT1; aspartate aminotransferase, mitochondrial: GOT2.
* L-Cystine => Thiocysteine. L-Cystine + H2O <=> Pyruvate + Ammonia + Thiocysteine (R02408, EC 4.4.1.1, 4.4.1.13). Catalysed by kynurenine---oxoglutarate transaminase / cysteine-S-conjugate beta-lyase / glutamine---phenylpyruvate transaminase: KYAT1, KYAT3; cystathionine gamma-lyase: CTH.
* L-Serine => Dehydroalanine. L-Serine <=> Dehydroalanine + H2O (R00590, EC 4.3.1.17). Catalysed by L-serine/L-threonine ammonia-lyase: SDS (108512208), SDSL (108512211).
* O-Phospho-L-serine <=> 3-Phosphonooxypyruvate. O-Phospho-L-serine + 2-Oxoglutarate <=> 3-Phosphonooxypyruvate + L-Glutamate (R04173, EC 2.6.1.52). Catalysed by phosphoserine aminotransferase: PSAT1 (108542649).
* 3-Phosphonooxypyruvate <=> 3-Phospho-D-glycerate. 3-Phospho-D-glycerate + NAD+ <=> 3-Phosphonooxypyruvate + NADH + H+ (R01513, EC 1.1.1.95). Catalysed by D-3-phosphoglycerate dehydrogenase / 2-oxoglutarate reductase: PHGDH (108528167).
* (2R)-3-Sulfolactate <=> 3-Sulfopyruvate. (2R)-3-Sulfolactate + NAD+ <=> 3-Sulfopyruvate + NADH + H+ (R07136, EC 1.1.1.37). Catalysed by malate dehydrogenase: MDH1 (108517135); malate dehydrogenase: MDH2 (108518918).

Name of this pathway: Cysteine and methionine metabolism - Rhinopithecus bieti (black snub-nosed monkey)
KEGG pathway rbb00270
Class: Metabolism > Amino acid metabolism

Cysteine and methionine are sulfur-containing amino acids. Cysteine is synthesized from serine through different pathways in different organism groups. In bacteria and plants, cysteine is converted from serine (via acetylserine) by transfer of hydrogen sulfide. In animals, methionine-derived homocysteine is used as sulfur source and its condensation product with serine (cystathionine) is converted to cysteine. Cysteine is metabolized to pyruvate in multiple routes. Methionine is an essential amino acid, which animals cannot synthesize. In bacteria and plants, methionine is synthesized from aspartate. S-Adenosylmethionine (SAM), synthesized from methionine and ATP, is a methyl group donor in many important transfer reactions including DNA methylation for regulation of gene expression. SAM may also be used to regenerate methionine in the methionine salvage pathway.

Modules complete in this genome:
* Methionine degradation (M00035)
* Methionine salvage pathway (M00034)
* Cysteine biosynthesis, homocysteine + serine => cysteine (M00338)
